# Mismatch repair - Lacipirellula parvula
KEGG pathway lpav03430
Organism: Lacipirellula parvula (Prokaryotes > Bacteria > Planctomycetota > Lacipirellula)
Derived from the reference map by orthology, which does not show that the pathway is active here.
Class: Genetic Information Processing > Replication and repair

[Genes]
  PLANPX_0967: DNA mismatch repair protein MutS [K03555]
  PLANPX_3688: DNA mismatch repair protein MutL [K03572]
  PLANPX_2504: ATP-dependent DNA helicase UvrD/PcrA [K03657; EC 5.6.2.4]
  PLANPX_2642: ATP-dependent DNA helicase UvrD/PcrA [K03657; EC 5.6.2.4]
  PLANPX_3727: exodeoxyribonuclease VII large subunit [K03601; EC 3.1.11.6]
  PLANPX_3726: hypothetical protein [K03602; EC 3.1.11.6]
  PLANPX_1758: single-stranded-DNA-specific exonuclease RecJ [K07462; EC 3.1.-.-]
  PLANPX_1407: single-stranded DNA-binding protein [K03111]
  PLANPX_0208: DNA polymerase III alpha subunit [K02337; EC 2.7.7.7]
  PLANPX_6138: DNA polymerase III beta subunit [K02338; EC 2.7.7.7]
  PLANPX_0960: DNA polymerase III subunits gamma and tau [K02343; EC 2.7.7.7]
  PLANPX_4544: hypothetical protein [K02340; EC 2.7.7.7]
  PLANPX_0878: DNA polymerase III delta prime subunit [K02341; EC 2.7.7.7]
  PLANPX_3892: hypothetical protein [K02342; EC 2.7.7.7]
  PLANPX_1772: DNA ligase [K01972; EC 6.5.1.2]
  PLANPX_0338: hypothetical protein [K06223; EC 2.1.1.72]
  PLANPX_4052: type II, N-methyl DNA methyltransferase [K06223; EC 2.1.1.72]
